A KEGG organism pathway
Organism: Thermocrinis ruber (Prokaryotes > Bacteria > Aquificota > Thermocrinis)
Derived from the reference map by orthology, which does not show that the pathway is active here.

Reactions
* UDP-glucose <=> UDP-glucuronate. UDP-glucose + H2O + 2 NAD+ <=> UDP-glucuronate + 2 NADH + 2 H+ (R00286, EC 1.1.1.22). Catalysed by UDPglucose 6-dehydrogenase: THERU_02450.
* D-Glucose 1-phosphate => UDP-glucose. UTP + D-Glucose 1-phosphate <=> Diphosphate + UDP-glucose (R00289, EC 2.7.7.9). Catalysed by UTP--glucose-1-phosphate uridylyltransferase: THERU_07770.
* D-Ribulose 5-phosphate <=> D-Xylulose 5-phosphate (R01529, EC 5.1.3.1). Catalysed by ribulose-phosphate 3-epimerase: THERU_00510.
* D-Ribulose 1-phosphate <=> Glycerone phosphate + Glycolaldehyde (R12696, EC 4.1.2.17). Catalysed by L-fuculose-phosphate aldolase: THERU_05810.

This pathway is Pentose and glucuronate interconversions - Thermocrinis ruber.
KEGG pathway trd00040
Class: Metabolism > Carbohydrate metabolism
